CDP-diacylglycerol biosynthesis in Botryotinia convoluta

Class: Phospholipid metabolism. Proteins placed by automatic annotation (unreviewed entries).

Sub-pathway: CDP-diacylglycerol from sn-glycerol 3-phosphate
Step 3 of 3: phosphatidate cytidylyltransferase (EC 2.7.7.41). Genes: BCON_0079g00280 (A0A4Z1I6L0)
  a 1,2-diacyl-sn-glycero-3-phosphate + CTP + H(+) = a CDP-1,2-diacyl-sn-glycerol + diphosphate [RHEA:16229]

Not placed at a step:
Other members. Genes: BCON_0073g00340 (A0A4Z1ICY0)
